MapMan bin: Chromatin organisation > histone chaperone activities > HIRA histone chaperone complex > component *(HIRA)
Species: Solanum tuberosum
Database: MapMan bin assignment (Mercator4 v7, UniTato)
Identifier: 11.2.3.1
Parent bin: Chromatin organisation > histone chaperone activities > HIRA histone chaperone complex

Genes assigned to this bin (1):
- Soltu.DM.11G021620
